Organism: Mus musculus
Source: Rat Genome Database disease ontology annotations (part 2 of 3)
Evidence codes: ISO sequence orthology

Genes annotated directly: ISO from ClinVar, continued:
Adcy7, Adcy8, Adcy9, Add1, Add2, Adgb, Adgra2, Adgra3, Adgrb2, Adgrb3, Adgre1, Adgre5, Adgrf1, Adgrf5, Adgrg2, Adgrg4, Adgrg6, Adgrl2, Adgrl3, Adgrl4, Adhfe1, Adora2b, Adprs, Adrm1, Adsl,
Adss2, Adtrp, Aebp1, Aebp2, Afdn, Aff2, Aff4, Afg2b, Afmid, Afp, Agap3, Agbl2, Agbl5, Ager, Agfg1, Aggf1, Agk, Agl, Agmat, Ago1, Ago2, Ago3, Ago4, Agpat3, Agpat4,
Agps, Ahctf1, Ahcyl1, Ahcyl2, Ahi1, Ahnak, AI467606, Aifm2, Aimp1, Aipl1, Ajap1, Ajuba, Ak3, Ak4, Ak7, Ak9, Akap1, Akap10, Akap11, Akap13, Akap17b, Akap8, Akap8l, Akna, Aknad1,
Akp3, Akr1b1, Akr1c18, Akr1e1, Akt2, Aktip, Aldh18a1, Aldh1a1, Aldh1a2, Aldh1l1, Aldh1l2, Aldh3a1, Aldh3b3, Alg1, Alg12, Alg13, Alg2, Alg3, Alg8, Alk, Alkal1, Alkal2, Alkbh7, Alkbh8, Alox5,
Als2, Als2cl, Ambra1, Amfr, Amn, Amotl1, Ampd3, Amph, Amt, Amtn, Amy2a5, Amz1, Amz2, Anapc1, Anapc2, Anapc4, Angpt4, Ank2, Ank3, Ankar, Ankfy1, Ankib1, Ankk1, Ankle1, Ankmy1,
Ankmy2, Ankra2, Ankrd11, Ankrd12, Ankrd16, Ankrd17, Ankrd26, Ankrd27, Ankrd29, Ankrd34b, Ankrd39, Ankrd40, Ankrd40cl, Ankrd44, Ankrd46, Ankrd54, Ankrd6, Anks1, Anks1b, Anks3, Ankub1, Ankzf1, Anln, Ano1, Ano10,
Ano2, Ano6, Ano8, Ano9, Anp32a, Anp32b, Antkmt, Antxr1, Antxr2, Anxa11, Anxa4, Aoah, Aox1, Ap1b1, Ap3s1, Ap4s1, Ap5s1, Apaf1, Apba1, Apba2, Apba3, Apbb1, Apbb1ip, Apbb3, Apc,
Apc2, Apex2, Api5, Aplf, Aplp1, Aplp2, Apob, App, Appl1, Appl2, Aprt, Aptx, Aqp5, Aqp9, Aqr, Araf, Arap1, Arap2, Arc, Arcn1, Arf5, Arfgap1, Arfgap2, Arfgef1, Arfgef3,
Arhgap10, Arhgap12, Arhgap15, Arhgap17, Arhgap18, Arhgap23, Arhgap24, Arhgap26, Arhgap28, Arhgap33, Arhgap39, Arhgap4, Arhgap40, Arhgap42, Arhgap44, Arhgef10, Arhgef10l, Arhgef11, Arhgef12, Arhgef18, Arhgef19, Arhgef26, Arhgef28, Arhgef33, Arhgef37,
Arhgef4, Arhgef40, Arhgef7, Arid3b, Arid4a, Arid4b, Arih1, Arih2, Arl4a, Arl5b, Armc3, Armc6, Armc8, Armh3, Arpc3, Arpc5l, Arr3, Arrdc3, Arrdc4, Arvcf, Asah1, Asap1, Asap2, Asap3, Asb1,
Asb13, Asb18, Asb2, Asb7, Ascc3, Asf1b, Asgr1, Ash1l, Ash2l, Asic1, Asl, Asmt, Asph, Asphd2, Aspm, Aspscr1, Astn2, Asxl2, Atad2, Atad2b, Atad3a, Atad5, Atat1, Ate1, Atf2,
Atf6, Atf6b, Atf7ip2, Atg10, Atg101, Atg16l1, Atg2a, Atg2b, Atg4a, Atg4b, Atg7, Atg9a, Atl1, Atm, Atmin, Atosa, Atp10a, Atp10b, Atp10d, Atp11b, Atp11c, Atp12a, Atp13a1, Atp13a3, Atp13a4,
Atp13a5, Atp1a2, Atp1a4, Atp1b3, Atp2b1, Atp2c2, Atp5f1c, Atp5mj, Atp6v0a1, Atp6v0b, Atp6v0d1, Atp6v0e, Atp6v1a, Atp6v1c2, Atp8a1, Atp8b2, Atp8b4, Atp9a, Atp9b, Atr, Atxn3, Atxn7l1, AU040320, Auh, Aup1,
Aurkaip1, Auts2, AW554918, Axdnd1, Axin1, Axl, Azin2, B3galnt1, B3glct, B4galnt3, B4galt4, B4galt6, B4galt7, B9d1, Baalc, Bace2, Bach1, Bag1, Bag3, Bag6, Bahcc1, Baiap2l1, Baiap2l2, Bak1, Bank1,
Bard1, Barx1, Batf3, Baz2b, Bbip1, Bbof1, Bbs1, Bbs12, Bbs9, BC005537, BC028528, Bcar1, Bcas1, Bcas2, Bccip, Bckdha, Bcl11a, Bcl2l11, Bcl2l13, Bcl3, Bcl7a, Bcl9, Bco1, Bdp1, Bean1,
Bend7, Bgn, Bicc1, Bicra, Bin1, Bin2, Birc6, Blm, Bloc1s2, Bloc1s6, Bltp1, Bltp2, Bltp3a, Bltp3b, Blvra, Bmal1, Bmal2, Bmp1, Bmp2k, Bmp3, Bms1, Bnc2, Bnip2, Bnipl, Boc,
Bod1l, Boll, Bora, Bpi, Bpifc, Bpnt2, Brca1, Brcc3, Brd1, Brd10, Brd7, Brd8, Brd9, Brms1, Brs3, Brsk2, Brwd3, Bsdc1, Bsg, Bsn, Btaf1, Btbd1, Btbd10, Btbd7, Btbd8,
Btc, Btg2, Btrc, Bub1, Bub1b, Bud23, Bzw1, Bzw2, C1d, C1galt1, C1qbp, C2, C2cd2, C2cd5, C330018D20Rik, C5ar2, C9, Ca13, Ca2, Cab39l, Cabin1, Cabyr, Cachd1, Cacna1b, Cacna1c,
Cacna1d, Cacna1g, Cacna1h, Cacna2d3, Cacnb2, Cacnb3, Cacng6, Cacng8, Cactin, Cacul1, Cadm4, Cadps, Cadps2, Calhm2, Caln1, Camk1g, Camk2a, Camk2d, Camk2g, Camsap1, Camsap2, Camta1, Camta2, Cand2, Cap1,
Capg, Capn12, Capn15, Capn2, Capn5, Capn7, Capn9, Capns1, Caprin1, Capza1, Card10, Card11, Card6, Carf, Carmil1, Carnmt1, Cars2, Casd1, Caskin2, Casp1, Casp3, Casp6, Casz1, Catsper2, Catsperd,
Cav3, Cbarp, Cbfb, Cbl, Cblb, Cbx4, Cbx8, Cby1, Ccar1, Ccdc112, Ccdc127, Ccdc137, Ccdc14, Ccdc146, Ccdc15, Ccdc159, Ccdc171, Ccdc172, Ccdc175, Ccdc178, Ccdc18, Ccdc181, Ccdc190, Ccdc191, Ccdc200,
Ccdc22, Ccdc28a, Ccdc33, Ccdc47, Ccdc50, Ccdc51, Ccdc6, Ccdc62, Ccdc66, Ccdc71, Ccdc73, Ccdc77, Ccdc81, Ccdc88a, Ccdc88b, Ccdc91, Ccdc93, Ccl11, Ccl4, Ccm2, Ccna1, Ccnb1, Ccnb3, Ccnd2, Ccnf,
Ccng2, Ccnl2, Ccr2, Cct5, Cct8, Ccz1, Cd101, Cd109, Cd180, Cd200r1, Cd207, Cd244a, Cd247, Cd2ap, Cd3d, Cd3e, Cd44, Cd55, Cd59b, Cd6, Cd63, Cd93, Cd96, Cd99, Cd99l2,
Cdc25b, Cdc25c, Cdc27, Cdc42bpa, Cdc42bpb, Cdc42bpg, Cdc42ep3, Cdc45, Cdc5l, Cdc7, Cdca7l, Cdcp1, Cdh11, Cdh13, Cdh15, Cdh17, Cdh2, Cdh23, Cdh24, Cdh26, Cdh3, Cdh4, Cdh7, Cdhr1, Cdhr2,
Cdk11b, Cdk12, Cdk14, Cdk15, Cdk18, Cdk4, Cdk5rap1, Cdk5rap2, Cdkal1, Cdkl3, Cdkn2c, Cdnf, Cdon, Cdpf1, Cdr2l, Cdyl2, Ceacam10, Ceacam18, Ceacam20, Cecr2, Cel, Cela2a, Celf1, Celf2, Celf3,
Celsr1, Celsr2, Celsr3, Cemip2, Cenpc1, Cenpe, Cenpf, Cenph, Cenpm, Cenpo, Cenpt, Cep104, Cep112, Cep128, Cep131, Cep135, Cep162, Cep164, Cep170, Cep170b, Cep192, Cep20, Cep250, Cep295, Cep350,
Cep43, Cep44, Cep57, Cep57l1, Cep68, Cep70, Cep72, Cep78, Cep85l, Cercam, Cerk, Cerkl, Cers4, Cert1, Ces1d, Cfap100, Cfap263, Cfap36, Cfap43, Cfap46, Cfap47, Cfap52, Cfap53, Cfap58, Cfap61,
Cfap68, Cfap74, Cfap91, Cfap96, Cfh, Cfhr2, Cfp, Cgn, Chadl, Chaf1b, Champ1, Chchd2l2, Chchd3, Chd1, Chd1l, Chd2, Chd4, Chd5, Chd6, Chd7, Chd8, Chd9, Chek1, Chek2, Chl1,
Chlsn, Chm, Chmp5, Chodl, Chp1, Chp2, Chpt1, Chrd, Chst10, Chst15, Ciao1, Cib2, Cic, Ciita, Cilk1, Cimap1b, Cimap1c, Cimap3, Cinp, Cip2a, Cirbp, Cirsr, Cited2, Ckap5, Ckm,
Cks1b, Clasp1, Clasp2, Clcn1, Clcn2, Clcn6, Clcn7, Cldnd2, Clec10a, Clec11a, Clec4f, Clec7a, Clhc1, Clic1, Clip1, Clk4, Clpb, Clptm1, Clptm1l, Clpx, Clstn1, Clstn2, Cltc, Clu, Cluh,
Cma1, Cmbl, Cmc1, Cmc4, Cmip, Cmpk2, Cmss1, Cmya5, Cnbd1, Cnbd2, Cndp2, Cnep1r1, Cnih2, Cnih3, Cnksr1, Cnksr2, Cnn2, Cnot1, Cnot10, Cnot11, Cnot12, Cnot2, Cnot4, Cnot6, Cnot6l,
Cnot9, Cnppd1, Cntn5, Cntnap1, Cntnap4, Cntrl, Cntrob, Cobl, Cog1, Cog3, Cog6, Cog7, Coil, Col11a1, Col15a1, Col16a1, Col17a1, Col19a1, Col1a2, Col22a1, Col23a1, Col24a1, Col25a1, Col27a1, Col28a1,
Col3a1, Col4a4, Col4a6, Col5a3, Col6a6, Col9a1, Col9a3, Colec12, Colgalt1, Commd4, Commd6, Commd8, Commd9, Cop1, Copa, Cope, Copg1, Copg2, Cops4, Cops6, Cops7b, Cops8, Coq4, Coq7, Coq9,
Corin, Coro1b, Coro2a, Coro6, Cox6b2, Cox7a2, Cpa4, Cpa5, Cpe, Cpeb2, Cpeb4, Cped1, Cplane1, Cpne2, Cpne3, Cpne5, Cpne8, Cpne9, Cps1, Cpsf1, Cpsf3, Cpvl, Cpxm2, Cpz, Cracdl,
Cracr2a, Cramp1, Crb3, Crbn, Creg1, Creld1, Crip2, Crip3, Crispld1, Crispld2, Crocc, Crtac1, Crtam, Crybb3, Crybg2, Crybg3, Cryz, Cryzl1, Cse1l, Csf2ra, Csmd1, Csmd2, Csmd3, Csnk1g2, Cspg4,
Csrp2, Cst7, Cst8, Cstf3, Cstpp1, Ctbp1, Ctc1, Ctdp1, Ctdspl, Ctif, Ctnna2, Ctnnal1, Ctnnb1, Ctr9, Ctrl, Ctsb, Ctsc, Ctsf, Cttn, Cttnbp2, Cul1, Cul2, Cul3, Cul4a, Cul4b,
Cul5, Cul7, Cul9, Cux1, Cwc15, Cwc22, Cwc25, Cwf19l2, Cwh43, Cxadr, Cxcl15, Cxxc1, Cyb5a, Cyb5d2, Cyb5r3, Cyb5rl, Cybb, Cyfip1, Cyfip2, Cylc2, Cyp1a2, Cyp20a1, Cyp2a4, Cyp2a5, Cyp2c65,
Cyp2d22, Cyp39a1, Cyp4b1, Cyp4v3, Cyp51, Cyth1, Cyth2, Cyth3, Cyth4, D630039A03Rik, D630045J12Rik, Dab2, Dag1, Dagla, Daglb, Dapk3, Dapp1, Daw1, Dbf4, Dbi, Dbn1, Dbnl, Dbp, Dcaf1, Dcaf15,
Dcaf7, Dcaf8, Dcakd, Dcbld2, Dcc, Dcdc2b, Dchs2, Dcp2, Dcps, Dcst2, Dctn2, Dctn3, Dctn4, Dcxr, Ddb1, Ddc, Ddhd2, Ddr1, Ddx1, Ddx11, Ddx18, Ddx19b, Ddx27, Ddx31, Ddx39a,
Ddx41, Ddx43, Ddx46, Ddx49, Ddx5, Ddx50, Ddx52, Ddx54, Ddx55, Ddx6, Ddx60, Decr1, Dennd1a, Dennd1b, Dennd2a, Dennd2c, Dennd2d, Dennd4a, Dennd4b, Dennd4c, Dennd5a, Dennd5b, Denr, Depdc1b, Derl1,
Desi1, Deup1, Dgat2, Dgcr2, Dgka, Dgkb, Dgkd, Dgkg, Dgkh, Dgki, Dgkk, Dgkq, Dgkz, Dglucy, Dhcr24, Dhdds, Dhfr, Dhrs11, Dhrs4, Dhrs7c, Dhx33, Dhx35, Dhx37, Dhx38, Dhx40,
Dhx57, Dhx58, Dhx9, Diaph1, Diaph2, Dido1, Dipk1a, Dipk1b, Dis3l, Disp1, Dkk1, Dkk3, Dlat, Dlc1, Dlg1, Dlg3, Dlg4, Dlg5, Dlgap1, Dlgap3, Dlgap4, Dlgap5, Dll1, Dll4, Dlst,
Dlx3, Dmc1, Dmrt2, Dmtf1, Dmxl1, Dmxl2, Dna2, Dnaaf1, Dnaaf10, Dnaaf5, Dnaaf9, Dnah10, Dnah12, Dnah14, Dnah17, Dnah2, Dnah3, Dnah5, Dnah7b, Dnah8, Dnai3, Dnai4, Dnai7, Dnaja2, Dnajb1,
Dnajb12, Dnajc1, Dnajc10, Dnajc14, Dnajc21, Dnajc22, Dnajc27, Dnajc7, Dnajc8, Dnal4, Dner, Dnhd1, Dnm1l, Dnm2, Dnmbp, Dnmt3a, Dnmt3b, Dnpep, Dnttip1, Dnttip2, Dock10, Dock11, Dock2, Dock3, Dock4,
Dock5, Dock6, Dock7, Dock8, Dock9, Dop1a, Dop1b, Dot1l, Dpcd, Dpep1, Dpep2, Dph1, Dph2, Dpp4, Dpp6, Dpp7, Dpp8, Dpp9, Dppa4, Dpy19l1, Dpy19l2, Dpy19l4, Dpysl3, Dqx1, Drc11,
Drc3, Drc4, Drc5, Drc7, Drosha, Dsc3, Dscam, Dscaml1, Dsp, Dstn, Dstyk, Dtl, Dtwd1, Dtwd2, Dtx2, Duox1, Duox2, Dusp16, Dusp19, Dusp22, Dusp29, Dync1i2, Dync1li1, Dync2h1, Dync2i1,
Dync2li1, Dyrk1b, Dyrk4, Dysf, Dzip1, Dzip1l, Dzip3, E2f3, Ebf2, Ebp, Ebpl, Ece1, Echdc2, Ecm1, Ect2, Ect2l, Edc4, Edem1, Edem3, Edil3, Edn3, Ednrb, Eea1, Eed, Eef1akmt3,
Eef2, Eef2k, Eef2kmt, Eeig1, Eeig2, Efcab10, Efcab5, Efcab7, Efhc2, Efl1, Efna1, Efr3a, Efs, Eftud2, Egfl7, Egflam, Egfr, Ehd1, Ehmt2, Eif1, Eif2a, Eif2ak2, Eif2ak4, Eif2d, Eif2s2,
Eif3a, Eif3b, Eif3i, Eif3k, Eif3l, Eif4a2, Eif4a3, Eif4ebp1, Eif4ebp2, Eif4enif1, Eif4g2, Eif4g3, Eif5a2, Eif5b, Eipr1, Elac2, Elapor1, Elavl3, Elk4, Ell3, Elmo1, Elmod1, Eln, Elovl3, Elovl6,
Elp1, Elp2, Elp3, Elp4, Elp5, Emc1, Emc2, Emc7, Emc9, Emid1, Emilin1, Emilin2, Eml1, Eml2, Eml4, Eml5, Eml6, Emp1, Emsy, En2, Engase, Enoph1, Enthd1, Entpd2, Entrep2,
Eomes, Ep400, Epb41, Epb41l1, Epb41l2, Epb41l3, Epb41l4b, Epb41l5, Epc1, Epcam, Epcip, Epg5, Epha1, Epha2, Epha3, Epha4, Epha6, Epha7, Epha8, Ephb1, Ephb2, Ephb6, Ephx1, Ephx2, Epn2,
Eprs1, Eps15, Eps8, Eps8l1, Eps8l2, Epyc, Eral1, Erbb2, Erbb3, Erbb4, Erbin, Erc1, Erc2, Ercc6, Ereg, Erg, Ergic1, Ergic3, Erlin1, Erlin2, Ermap, Ern1, Ero1a, Erp29, Errfi1,
Esco1, Espl1, Espn, Esrp1, Esrp2, Esrra, Esyt1, Etf1, Etfbkmt, Ethe1, Etl4, Etv1, Evl, Ewsr1, Exoc1, Exoc2, Exoc3, Exoc3l, Exoc4, Exoc5, Exoc6, Exoc7, Exog, Exosc10, Exosc9,
Exph5, Ext2, Extl1, Extl2, Eya1, Eya2, Eya3, Ezr, F2rl3, F5, F8, Faap24, Fabp1, Fabp5, Fads2, Faf1, Faf2, Faim, Fam110a, Fam110b, Fam114a1, Fam120b, Fam135a, Fam13a, Fam13b,
Fam149a, Fam149b, Fam162a, Fam162b, Fam171a1, Fam174a, Fam177b, Fam184b, Fam186a, Fam193a, Fam204a, Fam20a, Fam216a, Fam216b, Fam227a, Fam228b, Fam234b, Fam24a, Fam3d, Fam81a, Fam8a1, Fam98b, Fan1, Fanca, Fancc,
Fancd2, Fance, Fanci, Fancm, Fank1, Fap, Far1, Far2, Farp1, Farp2, Farsb, Fasn, Fastk, Fastkd1, Fat3, Fat4, Fbf1, Fbh1, Fblim1, Fbln5, Fbn1, Fbn2, Fbrsl1, Fbxl13, Fbxl14,
Fbxl20, Fbxo10, Fbxo11, Fbxo2, Fbxo25, Fbxo28, Fbxo3, Fbxo31, Fbxo32, Fbxo4, Fbxo41, Fbxo46, Fbxo48, Fbxo6, Fbxo7, Fbxw8, Fcgbp, Fcgrt, Fcho2, Fchsd1, Fcna, Fcrl6, Fcsk, Fdft1, Fdxr,
Fech, Fer, Fez2, Fgd4, Fgd5, Fgf11, Fgfr1op2, Fgfr2, Fgfr4, Fgr, Fhad1, Fhdc1, Fhip1a, Fhip1b, Fhip2b, Fhit, Fhl1, Fhl3, Fhod3, Fip1l1, Firrm, Fkbp15, Fkbp8, Fkbp9, Fli1,
Flii, Flot1, Flot2, Flt1, Flt3, Flywch1, Fmn1, Fmn2, Fmnl1, Fmnl2, Fmod, Fmr1, Fn1, Fn3krp, Fnbp1, Fnbp1l, Fndc1, Fndc11, Fndc3a, Fndc3b, Fnip2, Focad, Foxh1, Foxj3, Foxn2,
Foxn4, Foxp1, Foxp2, Foxp4, Foxred1, Foxred2, Frem2, Frg1, Frmd4a, Frmd5, Frmd6, Frmd8, Frmpd2, Frs2, Fry, Fryl, Fsaf1, Fscn2, Fsd2, Fsip1, Fstl3, Fstl4, Ftcd, Ftsj3, Fubp1,
Fubp3, Furin, Fus, Fxn, Fxr2, Fyb1, Fyb2, Fyco1, Fyttd1, G2e3, Gabbr1, Gabpb1, Gabra3, Gabrb3, Gabrg3, Gabrp, Gak, Galc, Galk2, Galns, Galnt10, Galnt11, Galnt12, Galnt13, Galnt14,
Galnt17, Galnt18, Galnt5, Ganc, Gap43, Gapdh, Garin1b, Garnl3, Gars1, Gart, Gas2, Gas7, Gatad2a, Gba2, Gbf1, Gbp2b, Gbp3, Gbp5, Gbp9, Gcat, Gcc2, Gckr, Gclm, Gcnt1, Gcnt7,
Gda, Gdf11, Gdf9, Gdi2, Gdpd1, Gdpd2, Gemin2, Gemin5, Get4, Gfral, Gga1, Ggcx, Ggh, Ggn, Ggt5, Ggt7, Ghr, Gigyf1, Gigyf2, Git1, Glb1, Glb1l, Glce, Gle1, Glg1,
Glis3, Glmn, Glp2r, Glra2, Glrx2, Glrx3, Gls, Glt1d1, Glud1, Glul, Glyr1, Gm11100, Gm13377, Gm20379, Gm29797, Gm32168, Gm35938, Gm39501, Gm5485, Gm5901, Gmfg, Gmip, Gmpr2, Gmps, Gnai1,
Gnai3, Gnas, Gnb1l, Gnb2, Gng4, Gnl1, Gnl2, Gnl3, Gnptg, Gnrh1, Golga1, Golga2, Golga3, Golga4, Golga5, Golgb1, Golph3, Golph3l, Gon4l, Gorasp2, Got2, Gpaa1, Gpam, Gpat4, Gpatch1,
Gpatch8, Gpbp1, Gpbp1l1, Gpc1, Gpcpd1, Gpd2, Gphn, Gphr, Gpi1, Gpnmb, Gpr107, Gpr108, Gpr157, Gpr158, Gpr173, Gpr19, Gpr37, Gpr63, Gpr85, Gprc5a, Gps1, Gps2, Gpsm1, Gpx5, Gramd1a,
Gramd2b, Gramd4, Grb10, Grb7, Greb1, Greb1l, Grhl1, Grid2ip, Grik1, Grik5, Grin2b, Grin2c, Grip1, Grip2, Gripap1, Grk4, Grm4, Grm5, Gsap, Gsdma, Gsdmd, Gsn, Gsr, Gss, Gsta3,
Gstm2, Gsto1, Gstp1, Gstz1, Gtf2e1, Gtf2f1, Gtf2h1, Gtf3c1, Gtf3c2, Gtpbp10, Gtpbp4, Gtpbp8, Gtsf1, Guca1b, Gucd1, Guk1, Gzmb, H2-Aa, H2-Ab1, H2-DMb1, H2-Eb1, H2-M2, H2-Oa, H2-Q1, H2az2,
Hacd3, Hace1, Hacl1, Hadhb, Hap1, Hapln3, Hars2, Has1, Has3, Haus2, Haus6, Haus7, Haus8, Havcr1, Hc, Hccs, Hcfc1, Hcfc2, Hck, Hcn2, Hcn3, Hdac1, Hdac10, Hdac2, Hdac3,
Hdac4, Hdac5, Hdac6, Hdac7, Hdac9, Hdc, Hdgfl3, Hdhd2, Hdlbp, Heatr1, Heatr5a, Heatr6, Hectd1, Hectd3, Hectd4, Hecw1, Heg1, Helb, Hells, Helz, Hemk2, Henmt1, Hepacam2, Heph, Hephl1,
Herc1, Herc2, Herc3, Herc4, Hey1, Hfm1, Hgfac, Hgsnat, Hibch, Hid1, Hif3a, Higd1a, Hip1, Hip1r, Hipk3, Hivep1, Hjurp, Hk3, Hkdc1, Hmbox1, Hmbs, Hmcn1, Hmgb1, Hmgcr, Hmgcs1,
Hmgn1, Hmgxb3, Hnf4g, Hnrnpa2b1, Hnrnpa3, Hnrnpc, Hnrnpl, Hnrnpm, Hnrnpu, Hnrnpul1, Hook1, Hook2, Hook3, Hoxa1, Hoxb9, Hp1bp3, Hprt1, Hps3, Hps4, Hps5, Hpse2, Hr, Hrob, Hs2st1, Hsd17b13,
Hsdl1, Hsf2bp, Hsp90aa1, Hsp90b1, Hspa12a, Hspa4, Hspa4l, Hspd1, Hsph1, Htr4, Htra2, Htra3, Htt, Hunk, Huwe1, Hyal1, Hykk, I830077J02Rik, Iars1, Ibtk, Ica1, Ica1l, Ice1, Ice2, Icmt,
Icosl, Ide, Idh3g, Ido1, Iffo2, Ifi204, Ifi27l2a, Ifitm1, Ifitm2, Ifnar1, Ifngr2, Ifnlr1, Ifrd2, Ift122, Ift140, Ift25, Ift38, Ift56, Ift88, Iftap, Igf1r, Igf2bp3, Igf2r, Igfbp3, Igfbp7,
Igsf9, Igsf9b, Ik, Ikbip, Ikbke, Ikzf1, Ikzf3, Il11ra1, Il12rb2, Il13ra1, Il15, Il16, Il17a, Il17ra, Il17rd, Il17re, Il1rap, Il1rl1, Il1rl2, Il27, Il27ra, Il2rg, Il31ra, Il33, Il36b,
Il36rn, Il3ra, Il9r, Ildr1, Ilf2, Ilf3, Ilrun, Immt, Impa2, Impact, Impdh1, Impg1, Inava, Inca1, Ing3, Ing4, Inhbe, Ino80, Ino80e, Inpp1, Inpp4b, Inpp5a, Inpp5b, Inpp5f, Inpp5k,
Insc, Insig1, Insl3, Insr, Ints1, Ints10, Ints12, Ints14, Ints15, Ints2, Ints3, Ints6l, Ip6k3, Ipo11, Ipo4, Ipo5, Ipo7, Ipo8, Ipo9, Ipp, Iqcb1, Iqcc, Iqce, Iqgap1, Iqgap3,
Iqsec1, Iqsec3, Irag1, Irak2, Irak3, Ireb2, Irf1, Irf2, Irf3, Irs1, Irx2, Irx3, Isg15, Isg20, Ism2, Ist1, Itfg2, Itga11, Itga2, Itga2b, Itga8, Itgae, Itgal, Itgam, Itgav,
Itgax, Itgb1, Itgb1bp2, Itgb3bp, Itgb6, Itgb7, Itgb8, Itgbl1, Itih2, Itih3, Itih4, Itk, Itpkb, Itpr1, Itpr2, Itpr3, Itprid2, Itsn1, Jag1, Jak1, Jak3, Jakmip1, Jakmip3, Jazf1, Jchain,
Jdp2, Jhy, Josd1, Jph1, Jph2, Jrk, Kalrn, Kank1, Kank3, Kank4, Kansl1, Kansl1l, Kansl2, Kat14, Kat2b, Kat6a, Kat7, Kat8, Katnal2, Katnbl1, Katnip, Kcnab2, Kcne4, Kcng2, Kcnh3,
Kcnj2, Kcnj3, Kcnk10, Kcnma1, Kcnmb3, Kcnn3, Kcnn4, Kcnq1, Kcns1, Kcnt1, Kcnu1, Kcp, Kctd19, Kctd2, Kctd3, Kdelr1, Kdelr2, Kdelr3, Kdg4, Kdm1b, Kdm2a, Kdm2b, Kdm3a, Kdm3b, Kdm4a,
Kdm4c, Kdm4d, Kdm5a, Kdm5b, Kdm5d, Kdm6a, Kdm8, Kel, Kera, Khdrbs1, Khdrbs2, Kif11, Kif13a, Kif13b, Kif15, Kif16b, Kif17, Kif18b, Kif1a, Kif1b, Kif20a, Kif21a, Kif21b, Kif22, Kif23,
Kif24, Kif26a, Kif26b, Kif27, Kif2a, Kif3c, Kif4, Kif5a, Kif5b, Kifap3, Kifc2, Kifc3, Kiz, Klb, Klc1, Klc4, Klf3, Klf4, Klhdc3, Klhl1, Klhl12, Klhl14, Klhl15, Klhl17, Klhl20,
Klhl28, Klhl36, Klhl4, Klhl7, Klk1, Klk10, Klk13, Klk6, Klkb1, Klra17, Kmt2a, Kmt2c, Kmt2e, Kmt5b, Knop1, Kntc1, Kpna1, Kpna2, Kpna3, Kpna4, Kpna6, Kpnb1, Kras, Kri1, Krr1,
Krt2, Krt5, Krt71, Krt72, Krt73, Krt74, Krt76, Krt78, Krt79, Krt82, Krt86, Krtap4-16, Ksr1, Ksr2, Ktn1, L3mbtl1, L3mbtl3, Lad1, Lama3, Lama4, Lamb1, Lamb3, Lamc1, Lamc2, Lamc3,
Lamp5, Laptm5, Large2, Larp1, Larp4, Larp4b, Lars1, Lars2, Lasp1, Lat2, Lbr, Lcmt1, Lcn10, Lcor, Lcp1, Ldlr, Ldlrad3, Lefty2, Leng1, Leng8, Leo1, Lepr, Leprotl1, Lgi1, Lgi3,
Lgr4, Lhfpl5, Lhx6, Lifr, Lilrb4b, Lima1, Limch1, Limd1, Limk2, Lims1, Lims2, Lin54, Lipi, Lipm, Lipn, Litaf, Llgl1, Lman2, Lmbr1, Lmbrd1, Lmf1, Lmln, Lmnb2, Lmo2, Lmo4,
Lmo7, Lmtk2, Lncppara, Lnpep, Lnx2, Lonrf1, Loxl2, Lpcat1, Lpcat4, Lpgat1, Lpin1, Lpin3, Lpp, Lrat, Lrch1, Lrch2, Lrch3, Lrguk, Lrif1, Lrig1, Lrig2, Lrig3, Lrp1, Lrp12, Lrp1b,
Lrp2, Lrp3, Lrp6, Lrp8, Lrpap1, Lrpprc, Lrrc1, Lrrc27, Lrrc28, Lrrc34, Lrrc41, Lrrc43, Lrrc45, Lrrc4c, Lrrc57, Lrrc58, Lrrc69, Lrrc74b, Lrrc8e, Lrrcc1, Lrrfip1, Lrriq1, Lrrk1, Lrrk2, Lrrn1,
Lrrtm4, Lrsam1, Lrwd1, Lsm1, Lsm14b, Lsm7, Lta4h, Ltbp1, Ltbp3, Ltbp4, Ltbr, Ltk, Ltn1, Luc7l3, Ly6g5c, Ly86, Lypd3, Lypd5, Lyplal1, Macf1, Maco1, Macrod1, Macrod2, Macroh2a1, Mad1l1,
Mad2l1bp, Madd, Maf, Maf1, Magi3, Magt1, Mall, Malt1, Mamdc2, Mamdc4, Mamld1, Mamstr, Man2a1, Man2a2, Man2b1, Man2b2, Manba, Manea, Maoa, Map1lc3a, Map1s, Map2k1, Map2k3, Map2k5, Map3k10,
Map3k13, Map3k15, Map3k2, Map3k5, Map3k6, Map3k8, Map3k9, Map4k1, Map4k2, Map4k3, Map4k4, Map4k5, Map6, Map6d1, Map7, Map9, Mapk10, Mapk13, Mapk1ip1l, Mapk6, Mapk8, Mapk8ip2, Mapk8ip3, Mapkap1, Mapkapk2,
Mapkbp1, Marchf3, Marchf6, Marchf8, Marcks, Marf1, Mark3, Mark4, Marveld2, Mast2, Mast4, Mastl, Matcap2, Matn1, Matn3, Mau2, Mavs, Mb21d2, Mbd1, Mbd3, Mbnl1, Mboat2, Mbp, Mbtd1, Mbtps1,
Mbtps2, Mc2r, Mcc, Mccc2, Mcee, Mcf2l, Mcm10, Mcm5, Mcm7, Mcm8, Mcm9, Mcmbp, Mcoln1, Mcph1, Mctp1, Mctp2, Mcub, Mdfi, Mdh1b, Mdh2, Mdn1, Me1, Me2, Mea1, Meak7,
Med12, Med12l, Med13, Med16, Med18, Med19, Med20, Med23, Med24, Med25, Med4, Mef2a, Mef2d, Meg3, Megf10, Megf11, Megf6, Mei1, Meis1, Meltf, Men1, Meox1, Meox2, Mep1a, Metap2,
Mettl16, Mettl22, Mettl23, Mettl25, Mettl4, Mettl5, Mfn1, Mfsd1, Mfsd11, Mfsd12, Mfsd2a, Mfsd2b, Mfsd8, Mga, Mgam, Mgat4a, Mgat5, Mgme1, Mgmt, Mgrn1, Mgst2, Mgst3, Mia2, Mia3, Mib1,
Mib2, Mical2, Micall1, Micall2, Micos13, Mideas, Midn, Mier2, Miga1, Mindy1, Mindy3, Mink1, Mios, Miox, Mipol1, Miso1, Mitf, Mix23, Mkln1, Mknk2, Mlc1, Mlip, Mlkl, Mllt1, Mllt6,
Mlph, Mlxip, Mmd, Mmp12, Mmp17, Mmp1b, Mmp2, Mmp21, Mmp3, Mms19, Mnd1, Mnmip1, Mocos, Mon1b, Morn1, Morn2, Mospd2, Mov10, Moxd1, Mpg, Mphosph6, Mphosph8, Mphosph9, Mpig6b, Mpp2,
Mpp3, Mpp7, Mpzl3, Mrc2, Mre11a, Mrfap1, Mrm2, Mrnip, Mroh2b, Mroh6, Mroh8, Mroh9, Mrpl10, Mrpl13, Mrpl27, Mrpl28, Mrpl3, Mrpl35, Mrpl39, Mrpl42, Mrpl45, Mrpl47, Mrpl49, Mrpl54, Mrpl58,
Mrps10, Mrps12, Mrps18a, Mrps18b, Mrps22, Mrps27, Mrps30, Mrps31, Mrps5, Mrs2, Mrtfb, Ms4a2, Msantd1, Msh2, Msh3, Msh4, Msn, Msr1, Mst1, Msx2, Mta1, Mtap, Mtbp, Mtch2, Mtdh,
Mterf1b, Mtf1, Mtf2, Mtfp1, Mtg2, Mthfd1l, Mthfd2, Mtif2, Mtm1, Mtmr1, Mtmr10, Mtmr11, Mtmr4, Mtmr6, Mto1, Mtor, Mtres1, Mtrex, Mtrr, Mtss1, Mttp, Mtus1, Muc1, Muc12, Muc16,
Muc17, Muc2, Muc4, Muc5b, Muc6, Mul1, Mus81, Musk, Mvb12a, Mx1, Mybbp1a, Mybl2, Mybpc2, Mycbpap, Myef2, Myg1, Myh10, Myh15, Myh7b, Mylk2, Mynn, Myo10, Myo15b, Myo18a, Myo18b

Disease: esophageal cancer
A gastrointestinal system cancer that is located in the esophagus.
Identifier: DOID:5041
Synonyms: esophagus cancer; malignant tumor of esophagus
Parent terms: is a gastrointestinal system cancer; is a Esophageal Neoplasms
Child terms with annotated genes: palmoplantar keratoderma-esophageal carcinoma syndrome (1); esophageal carcinoma (238)
